# Bacterial secretion system - Ehrlichia sp. JZT12
KEGG pathway ehj03070
Organism: Ehrlichia sp. JZT12 (Prokaryotes > Bacteria > Alphaproteobacteria > Ehrlichia)
Derived from the reference map by orthology, which does not show that the pathway is active here.
Class: Environmental Information Processing > Membrane transport

Genes
- K6025_01345: TolC family outer membrane protein [K12340]
- secD (K6025_01020): (GenBank) protein translocase subunit SecD [K03072]
- secF (K6025_00415): (GenBank) protein translocase subunit SecF [K03074]
- secE (K6025_01585): (GenBank) preprotein translocase subunit SecE [K03073]
- secG (K6025_05620): (GenBank) preprotein translocase subunit SecG [K03075]
- secY (K6025_04215): (GenBank) preprotein translocase subunit SecY [K03076]
- yajC (K6025_01390): (GenBank) preprotein translocase subunit YajC [K03210]
- secA (K6025_00855): (GenBank) preprotein translocase subunit SecA [K03070; EC 7.4.2.8]
- ftsY (K6025_00995): (GenBank) signal recognition particle-docking protein FtsY [K03110]
- secB (K6025_05370): (GenBank) protein-export chaperone SecB [K03071]
- ffh (K6025_04000): (GenBank) signal recognition particle protein [K03106; EC 3.6.5.4]
- K6025_02065: twin-arginine translocase TatA/TatE family subunit [K03116]
- tatC (K6025_03590): (GenBank) twin-arginine translocase subunit TatC [K03118]
- K6025_03900: type IV secretion system protein VirB3 [K03198]
- virB9 (K6025_00615): (GenBank) P-type conjugative transfer protein VirB9 [K03204]
- virB9 (K6025_05425): (GenBank) P-type conjugative transfer protein VirB9 [K03204]
- K6025_03875: type IV secretion system protein [K03201]
- K6025_03880: type IV secretion system protein [K03201]
- K6025_03885: type IV secretion system protein [K03201]
- K6025_03890: type IV secretion system protein [K03201]
- K6025_03485: hypothetical protein [K03203]
- K6025_03895: VirB4 family type IV secretion/conjugal transfer ATPase [K03199; EC 7.4.2.8]
- virB11 (K6025_00625): (GenBank) P-type DNA transfer ATPase VirB11 [K03196; EC 7.4.2.8]
